Ligand: PAP23
Organism: Arabidopsis thaliana
Protein name: Purple acid phosphatase 23

Receptors in cell-cell communication lists:
1. AT1G23140: listed by PlantPhoneDB; from STRING
2. CRK24 (Cysteine-rich receptor-like protein kinase 24): listed by PlantPhoneDB; from STRING